# Inositol phosphate metabolism - Leptinotarsa decemlineata (Colorado potato beetle)
KEGG pathway ldc00562
Organism: Leptinotarsa decemlineata (Colorado potato beetle) (Eukaryotes > Animals > Insects > Coleoptera)
Genes are placed on KEGG's reference pathway by orthology. The organism may not use every step.
Class: Metabolism > Carbohydrate metabolism

Inositol phosphate metabolism, PI=> PIP2 => Ins(1,4,5)P3 => Ins(1,3,4,5)P4 (module M00130, complete in this genome)
Step 1: 1-Phosphatidyl-D-myo-inositol => 1-Phosphatidyl-1D-myo-inositol 4-phosphate. ATP + 1-Phosphatidyl-D-myo-inositol <=> ADP + 1-Phosphatidyl-1D-myo-inositol 4-phosphate (R03361, EC 2.7.1.67). Catalysed by phosphatidylinositol 4-kinase A: Pi4KIIIalpha (111508482); phosphatidylinositol 4-kinase type 2: Pi4KIIalpha (111509315); phosphatidylinositol 4-kinase B: fwd (111505315).
Step 2: 1-Phosphatidyl-1D-myo-inositol 4-phosphate => 1-Phosphatidyl-D-myo-inositol 4,5-bisphosphate. ATP + 1-Phosphatidyl-1D-myo-inositol 4-phosphate <=> ADP + 1-Phosphatidyl-D-myo-inositol 4,5-bisphosphate (R03469, EC 2.7.1.68). Catalysed by 1-phosphatidylinositol-4-phosphate 5-kinase: PIP4K (111508366), 111511893, PIP5K59B (111515529).
Step 3: 1-Phosphatidyl-D-myo-inositol 4,5-bisphosphate => D-myo-Inositol 1,4,5-trisphosphate. 1-Phosphatidyl-D-myo-inositol 4,5-bisphosphate + H2O <=> D-myo-Inositol 1,4,5-trisphosphate + 1,2-Diacyl-sn-glycerol (R03435, EC 3.1.4.11). Catalysed by phosphatidylinositol phospholipase C, gamma-1: sl (111503416); phosphatidylinositol phospholipase C, beta: Plc21C (111505311), norpA (111517973); phosphatidylinositol phospholipase C, epsilon: 111505101.
Step 4: D-myo-Inositol 1,4,5-trisphosphate => 1D-myo-Inositol 1,3,4,5-tetrakisphosphate. ATP + D-myo-Inositol 1,4,5-trisphosphate <=> ADP + 1D-myo-Inositol 1,3,4,5-tetrakisphosphate (R03433, EC 2.7.1.127). Catalysed by 1D-myo-inositol-triphosphate 3-kinase: 111502531.

Inositol phosphate metabolism, Ins(1,3,4,5)P4 => Ins(1,3,4)P3 => myo-inositol (module M00131, complete in this genome)
Step 1: 1D-myo-Inositol 1,3,4,5-tetrakisphosphate => 1D-myo-Inositol 1,3,4-trisphosphate. 1D-myo-Inositol 1,3,4,5-tetrakisphosphate + H2O <=> 1D-myo-Inositol 1,3,4-trisphosphate + Orthophosphate (R03430, EC 3.1.3.56). Catalysed by inositol polyphosphate 5-phosphatase INPP5A: 5PtaseI (111517132); inositol polyphosphate 5-phosphatase INPP5J/K: 111510074.
Step 2: 1D-myo-Inositol 1,3,4-trisphosphate => D-myo-Inositol 3,4-bisphosphate. 1D-myo-Inositol 1,3,4-trisphosphate + H2O <=> D-myo-Inositol 3,4-bisphosphate + Orthophosphate (R03427, EC 3.1.3.57). Catalysed by inositol polyphosphate 1-phosphatase: Ipp (111516841).
Step 3: D-myo-Inositol 3,4-bisphosphate => 1D-myo-Inositol 3-phosphate. D-myo-Inositol 3,4-bisphosphate + H2O <=> 1D-myo-Inositol 3-phosphate + Orthophosphate (R04372, EC 3.1.3.66). Catalysed by inositol polyphosphate-4-phosphatase: 111518085.
Step 4: 1D-myo-Inositol 3-phosphate => myo-Inositol. 1D-myo-Inositol 3-phosphate + H2O <=> myo-Inositol + Orthophosphate (R01187, EC 3.1.3.25). Catalysed by myo-inositol-1(or 4)-monophosphatase: 111517639, 111518078.

Inositol phosphate metabolism, Ins(1,3,4)P3 => phytate (module M00132, complete in this genome)
Step 1: 1D-myo-Inositol 1,3,4-trisphosphate => 1D-myo-Inositol 1,3,4,6-tetrakisphosphate. ATP + 1D-myo-Inositol 1,3,4-trisphosphate <=> ADP + 1D-myo-Inositol 1,3,4,6-tetrakisphosphate (R03429, EC 2.7.1.159). Catalysed by inositol-1,3,4-trisphosphate 5/6-kinase / inositol-tetrakisphosphate 1-kinase: 111504364.
Step 2: 1D-myo-Inositol 1,3,4,6-tetrakisphosphate => 1D-myo-Inositol 1,3,4,5,6-pentakisphosphate. ATP + 1D-myo-Inositol 1,3,4,6-tetrakisphosphate <=> ADP + 1D-myo-Inositol 1,3,4,5,6-pentakisphosphate (R03478, EC 2.7.1.140). Catalysed by inositol-polyphosphate multikinase: Ipk2 (111506169).
Step 3: 1D-myo-Inositol 1,3,4,5,6-pentakisphosphate => Phytic acid. Phytic acid + ADP <=> 1D-myo-Inositol 1,3,4,5,6-pentakisphosphate + ATP (R05202, EC 2.7.1.158). Catalysed by inositol-pentakisphosphate 2-kinase: Ipk1 (111510131).

Further reactions
  1-Phosphatidyl-D-myo-inositol => Inositol 1-phosphate. 1-Phosphatidyl-D-myo-inositol + H2O <=> Inositol 1-phosphate + 1,2-Diacyl-sn-glycerol (R03332, EC 3.1.4.11). Catalysed by phosphatidylinositol phospholipase C, gamma-1: sl; phosphatidylinositol phospholipase C, beta: Plc21C, norpA; phosphatidylinositol phospholipase C, epsilon: 111505101.
  Inositol 1-phosphate => myo-Inositol. Inositol 1-phosphate + H2O <=> myo-Inositol + Orthophosphate (R01185, EC 3.1.3.25). Catalysed by myo-inositol-1(or 4)-monophosphatase: 111517639, 111518078.
  3-Oxopropanoate => Acetyl-CoA. 3-Oxopropanoate + CoA + NAD+ <=> Acetyl-CoA + CO2 + NADH + H+ (R00705, EC 1.2.1.18, 1.2.1.27). Catalysed by malonate-semialdehyde dehydrogenase (acetylating) / methylmalonate-semialdehyde dehydrogenase: 111509331.
  3-Oxopropanoate => Acetyl-CoA. 3-Oxopropanoate + CoA + NADP+ <=> Acetyl-CoA + CO2 + NADPH + H+ (R00706, EC 1.2.1.18). Catalysed by malonate-semialdehyde dehydrogenase (acetylating) / methylmalonate-semialdehyde dehydrogenase: 111509331.
  Glycerone phosphate => D-Glyceraldehyde 3-phosphate. D-Glyceraldehyde 3-phosphate <=> Glycerone phosphate (R01015, EC 5.3.1.1). Catalysed by triosephosphate isomerase (TIM): Tpi (111505445).
  myo-Inositol => D-Glucuronate. myo-Inositol + Oxygen <=> D-Glucuronate + H2O (R01184, EC 1.13.99.1). Catalysed by inositol oxygenase: Miox (111511338).
  myo-Inositol => 1-Phosphatidyl-D-myo-inositol. CDP-diacylglycerol + myo-Inositol <=> CMP + 1-Phosphatidyl-D-myo-inositol (R01802, EC 2.7.8.11). Catalysed by CDP-diacylglycerol--inositol 3-phosphatidyltransferase: 111513524, Pis (111515844).
  1-Phosphatidyl-D-myo-inositol => 1-Phosphatidyl-1D-myo-inositol 3-phosphate. ATP + 1-Phosphatidyl-D-myo-inositol <=> ADP + 1-Phosphatidyl-1D-myo-inositol 3-phosphate (R03362, EC 2.7.1.137, 2.7.1.154). Catalysed by phosphatidylinositol 3-kinase: Pi3K59F (111503270); phosphatidylinositol-4-phosphate 3-kinase: Pi3K68D (111509548).
  1-Phosphatidyl-1D-myo-inositol 3-phosphate => 1-Phosphatidyl-D-myo-inositol. 1-Phosphatidyl-1D-myo-inositol 3-phosphate + H2O <=> 1-Phosphatidyl-D-myo-inositol + Orthophosphate (R03363, EC 3.1.3.67). Catalysed by phosphatidylinositol-3,4,5-trisphosphate 3-phosphatase and dual-specificity protein phosphatase PTEN: Pten (111517429).
  Phosphatidylinositol-3,4,5-trisphosphate => 1-Phosphatidyl-D-myo-inositol 4,5-bisphosphate. Phosphatidylinositol-3,4,5-trisphosphate + H2O <=> 1-Phosphatidyl-D-myo-inositol 4,5-bisphosphate + Orthophosphate (R04513, EC 3.1.3.67). Catalysed by phosphatidylinositol-3,4,5-trisphosphate 3-phosphatase and dual-specificity protein phosphatase PTEN: Pten.
  1-Phosphatidyl-D-myo-inositol 4,5-bisphosphate => 1-Phosphatidyl-1D-myo-inositol 4-phosphate. 1-Phosphatidyl-D-myo-inositol 4,5-bisphosphate + H2O <=> 1-Phosphatidyl-1D-myo-inositol 4-phosphate + Orthophosphate (R04404, EC 3.1.3.36). Catalysed by inositol polyphosphate 5-phosphatase INPP5B/F: Ocrl (111509795); inositol polyphosphate 5-phosphatase INPP5E: INPP5E (111515134); synaptojanin: 111509006.
  1-Phosphatidyl-1D-myo-inositol 4-phosphate => 1-Phosphatidyl-1D-myo-inositol 3,4-bisphosphate. ATP + 1-Phosphatidyl-1D-myo-inositol 4-phosphate <=> ADP + 1-Phosphatidyl-1D-myo-inositol 3,4-bisphosphate (R05795, EC 2.7.1.154). Catalysed by phosphatidylinositol-4-phosphate 3-kinase: Pi3K68D.
  1-Phosphatidyl-1D-myo-inositol 3,4-bisphosphate => 1-Phosphatidyl-1D-myo-inositol 3-phosphate. 1-Phosphatidyl-1D-myo-inositol 3,4-bisphosphate + H2O <=> 1-Phosphatidyl-1D-myo-inositol 3-phosphate + Orthophosphate (R07299, EC 3.1.3.66). Catalysed by inositol polyphosphate-4-phosphatase: 111518085.
  1-Phosphatidyl-1D-myo-inositol 3-phosphate => 1-Phosphatidyl-1D-myo-inositol 3,5-bisphosphate. ATP + 1-Phosphatidyl-1D-myo-inositol 3-phosphate <=> ADP + 1-Phosphatidyl-1D-myo-inositol 3,5-bisphosphate (R05802, EC 2.7.1.150). Catalysed by 1-phosphatidylinositol-3-phosphate 5-kinase: fab1 (111504546).
  1-Phosphatidyl-1D-myo-inositol 3,5-bisphosphate => 1-Phosphatidyl-1D-myo-inositol 5-phosphate. 1-Phosphatidyl-1D-myo-inositol 3,5-bisphosphate + H2O <=> 1-Phosphatidyl-1D-myo-inositol 5-phosphate + Orthophosphate (R10928, EC 3.1.3.95). Catalysed by myotubularin-related protein 1/2: mtm (111517997); myotubularin-related protein 3/4: 111501915; myotubularin-related protein 6/7/8: Mtmr6 (111502992); myotubularin-related protein 14: 111503116, 111503502.
  1-Phosphatidyl-D-myo-inositol 4,5-bisphosphate => Phosphatidylinositol-3,4,5-trisphosphate. ATP + 1-Phosphatidyl-D-myo-inositol 4,5-bisphosphate <=> ADP + Phosphatidylinositol-3,4,5-trisphosphate (R04545, EC 2.7.1.153). Catalysed by phosphatidylinositol-4,5-bisphosphate 3-kinase catalytic subunit alpha/beta/delta: Pi3K92E (111518136).
  Phosphatidylinositol-3,4,5-trisphosphate => 1-Phosphatidyl-1D-myo-inositol 3,4-bisphosphate. Phosphatidylinositol-3,4,5-trisphosphate + H2O <=> 1-Phosphatidyl-1D-myo-inositol 3,4-bisphosphate + Orthophosphate (R09827, EC 3.1.3.36). Catalysed by inositol polyphosphate 5-phosphatase INPP5B/F: Ocrl; inositol polyphosphate 5-phosphatase INPP5E: INPP5E; synaptojanin: 111509006.
  1-Phosphatidyl-1D-myo-inositol 3,5-bisphosphate => 1-Phosphatidyl-1D-myo-inositol 3-phosphate. 1-Phosphatidyl-1D-myo-inositol 3,5-bisphosphate + H2O <=> 1-Phosphatidyl-1D-myo-inositol 3-phosphate + Orthophosphate (R12124, EC 3.1.3.-). Catalysed by phosphatidylinositol 3,5-bisphosphate 5-phosphatase: FIG4 (111510320).
  1-Phosphatidyl-1D-myo-inositol 4-phosphate => 1-Phosphatidyl-D-myo-inositol. 1-Phosphatidyl-1D-myo-inositol 4-phosphate + H2O <=> 1-Phosphatidyl-D-myo-inositol + Orthophosphate (R11680, EC 3.1.3.-). Catalysed by phosphatidylinositol 4-phosphatase: Sac1 (111518096); phosphatidylinositol 4-phosphatase: sp3 (111511690).
  D-myo-Inositol 1,4,5-trisphosphate => 1D-myo-Inositol 1,4-bisphosphate. D-myo-Inositol 1,4,5-trisphosphate + H2O <=> 1D-myo-Inositol 1,4-bisphosphate + Orthophosphate (R03394, EC 3.1.3.56). Catalysed by inositol polyphosphate 5-phosphatase INPP5A: 5PtaseI; inositol polyphosphate 5-phosphatase INPP5J/K: 111510074.
  1D-myo-Inositol 1,4-bisphosphate => myo-Inositol 4-phosphate. 1D-myo-Inositol 1,4-bisphosphate + H2O <=> myo-Inositol 4-phosphate + Orthophosphate (R03393, EC 3.1.3.57). Catalysed by inositol polyphosphate 1-phosphatase: Ipp.
  myo-Inositol 4-phosphate => myo-Inositol. myo-Inositol 4-phosphate + H2O <=> myo-Inositol + Orthophosphate (R01186, EC 3.1.3.25). Catalysed by myo-inositol-1(or 4)-monophosphatase: 111517639, 111518078.
  D-myo-Inositol 1,4,5-trisphosphate => 1D-myo-Inositol 1,4,5,6-tetrakisphosphate. ATP + D-myo-Inositol 1,4,5-trisphosphate <=> ADP + 1D-myo-Inositol 1,4,5,6-tetrakisphosphate (R05800, EC 2.7.1.151). Catalysed by inositol-polyphosphate multikinase: Ipk2.
  1D-myo-Inositol 1,4,5,6-tetrakisphosphate => 1D-myo-Inositol 1,3,4,5,6-pentakisphosphate. ATP + 1D-myo-Inositol 1,4,5,6-tetrakisphosphate <=> ADP + 1D-myo-Inositol 1,3,4,5,6-pentakisphosphate (R05801, EC 2.7.1.151). Catalysed by inositol-polyphosphate multikinase: Ipk2.
  1D-myo-Inositol 1,3,4,5-tetrakisphosphate => D-myo-Inositol 1,4,5-trisphosphate. 1D-myo-Inositol 1,3,4,5-tetrakisphosphate + H2O <=> D-myo-Inositol 1,4,5-trisphosphate + Orthophosphate (R03434, EC 3.1.3.62). Catalysed by multiple inositol-polyphosphate phosphatase / 2,3-bisphosphoglycerate 3-phosphatase: 111513135, 111513138.
  1D-myo-Inositol 1,3,4-trisphosphate => 1D-myo-Inositol 1,3,4,5-tetrakisphosphate. ATP + 1D-myo-Inositol 1,3,4-trisphosphate <=> ADP + 1D-myo-Inositol 1,3,4,5-tetrakisphosphate (R03428, EC 2.7.1.159). Catalysed by inositol-1,3,4-trisphosphate 5/6-kinase / inositol-tetrakisphosphate 1-kinase: 111504364.
  Phytic acid => 1-Diphosinositol pentakisphosphate. ATP + Phytic acid <=> ADP + 1-Diphosinositol pentakisphosphate (R05799, EC 2.7.4.24). Catalysed by inositol-hexakisphosphate/diphosphoinositol-pentakisphosphate 1-kinase: l(1)G0196 (111502383).
  1-Diphosinositol pentakisphosphate => 1D-myo-Inositol 1,5-bis(diphosphate) 2,3,4,6-tetrakisphosphate. ATP + 1-Diphosinositol pentakisphosphate <=> ADP + 1D-myo-Inositol 1,5-bis(diphosphate) 2,3,4,6-tetrakisphosphate (R10548, EC 2.7.4.21). Catalysed by inositol-hexakisphosphate 5-kinase: Ip6k (111504578).
  Phytic acid => 5-PP-InsP5. ATP + Phytic acid <=> ADP + 5-PP-InsP5 (R09087, EC 2.7.4.21). Catalysed by inositol-hexakisphosphate 5-kinase: Ip6k.
  5-PP-InsP5 => 1D-myo-Inositol 1,5-bis(diphosphate) 2,3,4,6-tetrakisphosphate. ATP + 5-PP-InsP5 <=> ADP + 1D-myo-Inositol 1,5-bis(diphosphate) 2,3,4,6-tetrakisphosphate (R08964, EC 2.7.4.24). Catalysed by inositol-hexakisphosphate/diphosphoinositol-pentakisphosphate 1-kinase: l(1)G0196.
  1D-myo-Inositol 3,4,5,6-tetrakisphosphate <=> 1D-myo-Inositol 1,3,4,5,6-pentakisphosphate. ATP + 1D-myo-Inositol 3,4,5,6-tetrakisphosphate <=> ADP + 1D-myo-Inositol 1,3,4,5,6-pentakisphosphate (R03479, EC 2.7.1.134). Catalysed by inositol-1,3,4-trisphosphate 5/6-kinase / inositol-tetrakisphosphate 1-kinase: 111504364.
  D-Glucose 6-phosphate <=> 1D-myo-Inositol 3-phosphate (R07324, EC 5.5.1.4). Catalysed by myo-inositol-1-phosphate synthase: Inos (111511715).

Modules complete in this genome
  Inositol phosphate metabolism, PI=> PIP2 => Ins(1,4,5)P3 => Ins(1,3,4,5)P4 (M00130)
  Inositol phosphate metabolism, Ins(1,3,4,5)P4 => Ins(1,3,4)P3 => myo-inositol (M00131)
  Inositol phosphate metabolism, Ins(1,3,4)P3 => phytate (M00132)
